ADP-L-glycero-beta-D-manno-heptose biosynthesis in Oleiphilus messinensis

Class: Nucleotide-sugar biosynthesis. Proteins placed by automatic annotation (unreviewed entries).

Sub-pathway: ADP-L-glycero-beta-D-manno-heptose from D-glycero-beta-D-manno-heptose 7-phosphate
Step 1 of 4: D-glycero-beta-D-manno-heptose-7-phosphate kinase (EC 2.7.1.167); D-glycero-beta-D-manno-heptose 1-phosphate adenylyltransferase (EC 2.7.7.70). Genes: hldE (OLMES_0749, A0A1Y0I356)
  D-glycero-beta-D-manno-heptose 7-phosphate + ATP = D-glycero-beta-D-manno-heptose 1,7-bisphosphate + ADP + H(+) [RHEA:27473]
  D-glycero-beta-D-manno-heptose 1-phosphate + ATP + H(+) = ADP-D-glycero-beta-D-manno-heptose + diphosphate [RHEA:27465]
